Glutathione metabolism in Thermococcus sibiricus (strain MM 739 / DSM 12597)
Subsystem of Path2Models BMID000000141148, a genome-scale metabolic model of Thermococcus sibiricus (strain MM 739 / DSM 12597). It holds 3 reactions and 2 genes.
The model assigns no subsystems; reactions are grouped by the KEGG pathway of their KEGG reaction, so a group may be only a fragment of its pathway. Arrows are two-way because the pipeline did not curate directions.

1. S-adenosylmethioninamine:spermidine 3-aminopropyltransferase (MNXR4895_i), EC 2.5.1.16, 2.5.1.22
   H(+) + 5'-S-methyl-5'-thioadenosine + spermine(4+) <-> spermidine(3+) + S-adenosylmethioninaminium  (intracellular)
   Genes: speE [TSIB_0851]

2. S-adenosylmethioninamine:putrescine 3-aminopropyltransferase (MNXR4892_i), EC 2.5.1.16
   H(+) + spermidine(3+) + 5'-S-methyl-5'-thioadenosine <-> putrescine + S-adenosylmethioninaminium  (intracellular)
   Genes: speE [TSIB_0851] or MetaCyc_GHMS_875_MONOMER

3. S-adenosylmethioninamine:cadaverine 3-aminopropyltransferase (MNXR60752_i), EC 2.5.1.16
   H(+) + 5'-S-methyl-5'-thioadenosine + aminopropylcadaverine <-> S-adenosylmethioninaminium + cadaverine  (intracellular)
   Genes: speE [TSIB_0851]

Genes: speE, MetaCyc_GHMS_875_MONOMER